Organism: Macaca mulatta

Ligands in cell-cell communication lists:
- TNFSF9: listed by ConnectomeDB2025; inferred from the human pair; PMID 13130507, 8088337, 9045669

Receptor: TNFRSF9